Pathway: Homologous recombination - Actinidia eriantha (wild kiwifruit)
KEGG pathway aew03440
Organism: Actinidia eriantha (wild kiwifruit) (Eukaryotes > Plants > Eudicots > Actinidiaceae)
Derived from the reference map by orthology, which does not show that the pathway is active here.
Class: Genetic Information Processing > Replication and repair

[Interactions and regulation (reference wiring, genes placed by orthology)]
  RAD50 binds MRE11.
  RAD50 is linked to NBS1 (relation type not given).
  130776613 [BRIP1] binds MEI1/130761853 [TOPBP1]/130790727 [TOPBP1].
  130756131 [BABAM]/130765056 [BABAM] binds 130768029 [BRE]/130776054 [BRE]/130783917 [BRE] and 130755822 [BRCC3]/130761658 [BRCC3].
  130794985 [BRCA2] binds 130754608 [SHFM1] group (130754608 [SHFM1], 130762124 [SHFM1], 130767586 [SHFM1], 130796597 [SHFM1]).

[Genes]
  130754148: LOW QUALITY PROTEIN: polyribonucleotide nucleotidyltransferase 2, mitochondrial [K00962; EC 2.7.7.8]
  130756501: probable polyribonucleotide nucleotidyltransferase 1, chloroplastic isoform X1 [K00962; EC 2.7.7.8]
  RIF10 (130790080): probable polyribonucleotide nucleotidyltransferase 1, chloroplastic isoform X1 [K00962; EC 2.7.7.8]
  130759613: cell division control protein 2 homolog isoform X1 [K02206; EC 2.7.11.22]
  130763746: cell division control protein 2 homolog [K02206; EC 2.7.11.22]
  130765231: LOW QUALITY PROTEIN: cell division control protein 2 homolog A-like [K02206; EC 2.7.11.22]
  130765548: cell division control protein 2 homolog A-like isoform X1 [K02206; EC 2.7.11.22]
  130765551: cell division control protein 2 homolog A-like isoform X1 [K02206; EC 2.7.11.22]
  130766924: cell division control protein 2 homolog A-like [K02206; EC 2.7.11.22]
  130780875: cell division control protein 2 homolog [K02206; EC 2.7.11.22]
  130785708: cell division control protein 2 homolog [K02206; EC 2.7.11.22]
  MCM5 (130790604): DNA replication licensing factor MCM5 [K02209; EC 5.6.2.3]
  130792022: LOW QUALITY PROTEIN: DNA replication licensing factor MCM7-like [K02210; EC 5.6.2.3]
  MCM4 (130781056): DNA replication licensing factor MCM4 [K02212; EC 5.6.2.3]
  130781590: DNA polymerase delta catalytic subunit-like [K02327; EC 2.7.7.7]
  POLD2 (130790602): DNA polymerase delta small subunit isoform X1 [K02328]
  130754304: DNA polymerase I A, chloroplastic/mitochondrial-like [K02335; EC 2.7.7.7]
  130790105: LOW QUALITY PROTEIN: DNA polymerase I A, chloroplastic/mitochondrial-like [K02335; EC 2.7.7.7]
  MCM2 (130771909): DNA replication licensing factor MCM2 [K02540; EC 5.6.2.3]
  MCM3 (130778946): DNA replication licensing factor MCM3 homolog 2 [K02541; EC 5.6.2.3]
  MCM6 (130793018): DNA replication licensing factor MCM6 isoform X1 [K02542; EC 5.6.2.3]
  130764260: uncharacterized protein LOC130764260 [K02830; EC 3.1.11.2]
  130792875: uncharacterized protein LOC130792875 isoform X1 [K02830; EC 3.1.11.2]
  130796497: single-stranded DNA-binding protein, mitochondrial [K03111]
  130766786: LOW QUALITY PROTEIN: DNA topoisomerase 3-beta-like [K03165; EC 5.6.2.1]
  TOP3A (130776878): DNA topoisomerase 3-alpha [K03165; EC 5.6.2.1]
  130751763: uncharacterized protein LOC130751763 [K03504]
  130760563: uncharacterized protein LOC130760563 [K03505]
  130789860: LOW QUALITY PROTEIN: uncharacterized protein LOC130789860 [K03505]
  130755634: DNA repair protein recA homolog 1, chloroplastic-like [K03553]
  RECA2 (130756727): DNA repair protein recA homolog 3, mitochondrial isoform X1 [K03553]
  130773753: DNA repair protein recA homolog 1, chloroplastic-like [K03553]
  130782849: DNA repair protein recA homolog 3, mitochondrial-like [K03553]
  130785091: DNA repair protein recA homolog 3, mitochondrial-like [K03553]
  130770070: uncharacterized protein LOC130770070 isoform X1 [K03654; EC 5.6.2.4]
  130769090: ATP-dependent DNA helicase homolog RECG, chloroplastic isoform X1 [K03655; EC 5.6.2.4]
  RAD51 (130756102): DNA repair protein RAD51 homolog [K04482]
  ATM (130750619): LOW QUALITY PROTEIN: serine/threonine-protein kinase ATM-like [K04728; EC 2.7.11.1]
  ATR (130779952): serine/threonine-protein kinase ATR isoform X1 [K06640; EC 2.7.11.1]
  130758100: LOW QUALITY PROTEIN: cell cycle checkpoint protein RAD17-like [K06662]
  130757579: replication protein A 70 kDa DNA-binding subunit A-like [K07466]
  130766232: LOW QUALITY PROTEIN: replication protein A 70 kDa DNA-binding subunit A-like [K07466]
  130766773: replication protein A 70 kDa DNA-binding subunit B-like [K07466]
  RPA1A (130789989): replication protein A 70 kDa DNA-binding subunit A [K07466]
  130796078: replication protein A 70 kDa DNA-binding subunit B-like [K07466]
  MLH1 (130758516): DNA mismatch repair protein MLH1 isoform X1 [K08734]
  130762700: DNA mismatch repair protein MSH6-like [K08737]
  130792368: DNA mismatch repair protein MSH6-like [K08737]
  130794985: LOW QUALITY PROTEIN: protein BREAST CANCER SUSCEPTIBILITY 2 homolog B-like [K08775]
  MUS81 (130795393): crossover junction endonuclease MUS81 isoform X1 [K08991; EC 3.1.22.-]
  130751175: ubiquitin-conjugating enzyme E2 35-like isoform X1 [K10580; EC 2.3.2.23]
  130755244: ubiquitin-conjugating enzyme E2 36-like [K10580; EC 2.3.2.23]
  130755774: ubiquitin-conjugating enzyme E2 36-like isoform X1 [K10580; EC 2.3.2.23]
  130761464: ubiquitin-conjugating enzyme E2 36 [K10580; EC 2.3.2.23]
  130789228: ubiquitin-conjugating enzyme E2 36-like isoform X1 [K10580; EC 2.3.2.23]
  130770179: protein BREAST CANCER SUSCEPTIBILITY 1 homolog isoform X1 [K10683]
  130787323: protein BREAST CANCER SUSCEPTIBILITY 1 homolog [K10683]
  130791379: BRCA1-associated RING domain protein 1 [K10683]
  130757222: ubiquitin-conjugating enzyme E2 variant 1D [K10704]
  130765160: ubiquitin-conjugating enzyme E2 variant 1A-like [K10704]
  130768654: ubiquitin-conjugating enzyme E2 variant 1A-like [K10704]
  130782183: ubiquitin-conjugating enzyme E2 variant 1C-like [K10704]
  130790235: ubiquitin-conjugating enzyme E2 variant 1C-like [K10704]
  130794175: ubiquitin-conjugating enzyme E2 variant 1C [K10704]
  130761853: BRCT domain-containing protein At4g02110-like [K10728]
  MEI1 (130788492): uncharacterized protein LOC130788492 isoform X1 [K10728]
  130790727: LOW QUALITY PROTEIN: BRCT domain-containing protein At4g02110-like [K10728]
  130781105: ATP-dependent DNA helicase Q-like 5 [K10730; EC 5.6.2.4]
  130752758: replication protein A 32 kDa subunit A-like [K10739]
  130766763: replication protein A 32 kDa subunit A-like [K10739]
  130780974: replication protein A 32 kDa subunit B-like isoform X1 [K10739]
  130785089: replication protein A 32 kDa subunit A-like isoform X1 [K10739]
  130774686: replication protein A 14 kDa subunit B-like [K10740]
  130788909: replication protein A 14 kDa subunit B-like [K10740]
  130795247: replication protein A 14 kDa subunit B isoform X1 [K10740]
  EMB2411 (130793263): DNA replication ATP-dependent helicase/nuclease JHS1-like [K10742; EC 5.6.2.3, 3.1.-.-]
  130793308: DNA replication ATP-dependent helicase/nuclease JHS1-like [K10742; EC 5.6.2.3, 3.1.-.-]
  130754484: exonuclease 1 isoform X1 [K10746; EC 3.1.-.-]
  130755037: exonuclease 1 isoform X1 [K10746; EC 3.1.-.-]
  130770396: DNA ligase 1-like [K10747; EC 6.5.1.1, 6.5.1.6, 6.5.1.7]
  MRE11 (130755272): double-strand break repair protein MRE11 isoform X1 [K10865]
  RAD50 (130765285): DNA repair protein RAD50 [K10866; EC 3.6.-.-]
  NBS1 (130759000): nibrin homolog [K10867]
  RAD51B (130792134): DNA repair protein RAD51 homolog 2 isoform X1 [K10869]
  RAD51C (130784993): DNA repair protein RAD51 homolog 3 isoform X1 [K10870]
  130761968: DNA repair protein RAD51 homolog 4-like isoform X1 [K10871]
  RAD51D (130774355): DNA repair protein RAD51 homolog 4-like isoform X1 [K10871]
  130791625: DNA repair protein RAD51 homolog 4-like isoform X1 [K10871]
  130763962: SNF2 domain-containing protein CLASSY 4-like [K10875; EC 5.6.2.-]
  130764342: SNF2 domain-containing protein CLASSY 1-like [K10875; EC 5.6.2.-]
  130770051: SNF2 domain-containing protein CLASSY 1-like [K10875; EC 5.6.2.-]
  130773581: SNF2 domain-containing protein CLASSY 4-like [K10875; EC 5.6.2.-]
  RAD54 (130780290): LOW QUALITY PROTEIN: protein CHROMATIN REMODELING 25 [K10875; EC 5.6.2.-]
  130781636: protein CHROMATIN REMODELING 35-like isoform X1 [K10875; EC 5.6.2.-]
  130784265: protein CHROMATIN REMODELING 35-like isoform X1 [K10875; EC 5.6.2.-]
  DRD1 (130786661): protein CHROMATIN REMODELING 35-like isoform X1 [K10875; EC 5.6.2.-]
  130792489: SNF2 domain-containing protein CLASSY 1-like [K10875; EC 5.6.2.-]
  130795817: SNF2 domain-containing protein CLASSY 4-like [K10875; EC 5.6.2.-]
  XRCC2 (130779300): DNA repair protein XRCC2 homolog isoform X1 [K10879]
  130780815: DNA repair protein XRCC3 homolog [K10880]
  130754608: protein DELETION OF SUV3 SUPPRESSOR 1(I)-like [K10881]
  130762124: protein DELETION OF SUV3 SUPPRESSOR 1(I)-like [K10881]
  130767586: protein DSS1 HOMOLOG ON CHROMOSOME V-like [K10881]
  130796597: protein DELETION OF SUV3 SUPPRESSOR 1(I)-like [K10881]
  130778311: crossover junction endonuclease EME1B-like isoform X1 [K10882; EC 3.1.22.-]
  FANCM (130787838): DEAD-box ATP-dependent RNA helicase FANCM isoform X1 [K10896]
  130773922: LOW QUALITY PROTEIN: ATP-dependent DNA helicase Q-like SIM [K10900; EC 5.6.2.4]
  RECQSIM (130794971): ATP-dependent DNA helicase Q-like SIM [K10900; EC 5.6.2.4]
  RECQ4A (130754721): ATP-dependent DNA helicase Q-like 4A isoform X1 [K10901; EC 5.6.2.4]
  RECQL3 (130785296): ATP-dependent DNA helicase Q-like 3 [K10901; EC 5.6.2.4]
  130788564: uncharacterized protein LOC130788564 [K10903]
  RMI1 (130750074): LOW QUALITY PROTEIN: recQ-mediated genome instability protein 1-like [K10990]
  130767385: recQ-mediated genome instability protein 1-like isoform X1 [K10990]
  RAD9 (130781102): uncharacterized protein LOC130781102 isoform X1 [K10994; EC 3.1.11.2]
  130754919: regulator of telomere elongation helicase 1 homolog isoform X1 [K11136; EC 5.6.2.3]
  130755270: probable histone H2A variant 3 [K11251]
  130769698: histone H2AX-like [K11251]
  130784195: probable histone H2A variant 3 [K11251]
  130756401: histone H1-like [K11275]
  130775696: histone H1-like [K11275]
  130775809: histone H1-like [K11275]
  130778006: histone H1-like [K11275]
  130788981: histone H1-like [K11275]
  130755822: uncharacterized protein LOC130755822 [K11864; EC 3.4.19.-]
  130761658: uncharacterized protein LOC130761658 [K11864; EC 3.4.19.-]
  130768029: uncharacterized protein LOC130768029 isoform X1 [K12173]
  130776054: uncharacterized protein LOC130776054 isoform X1 [K12173]
  130783917: uncharacterized protein LOC130783917 isoform X1 [K12173]
  130769845: uncharacterized protein LOC130769845 [K15078; EC 3.6.1.-]
  130794469: uncharacterized protein LOC130794469 [K15078; EC 3.6.1.-]
  130794977: structure-specific endonuclease subunit slx1 [K15078; EC 3.6.1.-]
  130749914: uncharacterized protein LOC130749914 [K15255; EC 5.6.2.3]
  130754011: uncharacterized protein LOC130754011 isoform X1 [K15255; EC 5.6.2.3]
  130768802: uncharacterized protein LOC130768802 [K15255; EC 5.6.2.3]
  130768995: uncharacterized protein LOC130768995 isoform X1 [K15255; EC 5.6.2.3]
  130769441: uncharacterized protein LOC130769441 [K15255; EC 5.6.2.3]
  130789848: ATP-dependent DNA helicase PIF1-like [K15255; EC 5.6.2.3]
  130764543: LOW QUALITY PROTEIN: single-strand DNA endonuclease 1-like [K15338; EC 3.1.-.-]
  130768230: single-strand DNA endonuclease 1-like isoform X1 [K15338; EC 3.1.-.-]
  130781275: LOW QUALITY PROTEIN: flap endonuclease GEN-like 1 [K15338; EC 3.1.-.-]
  130776613: uncharacterized protein LOC130776613 [K15362; EC 5.6.2.3]
  130769625: uncharacterized protein LOC130769625 [K15365]
  130756131: uncharacterized protein LOC130756131 [K20776]
  130765056: uncharacterized protein LOC130765056 [K20776]
  130762155: LOW QUALITY PROTEIN: uncharacterized protein LOC130762155 [K20780]
  130764508: LOW QUALITY PROTEIN: uncharacterized protein LOC130764508 [K20780]
  130775414: uncharacterized protein LOC130775414 [K20780]
  HPY2 (130751177): E3 SUMO-protein ligase MMS21 isoform X1 [K22756; EC 2.3.2.-]
  130768257: ATPase family AAA domain-containing protein FIGL1 [K22766; EC 5.6.2.-]
  SMC5 (130781288): structural maintenance of chromosomes protein 5 isoform X1 [K22803]
  130769137: LOW QUALITY PROTEIN: structural maintenance of chromosomes protein 6B-like [K22804]
  130771086: uncharacterized protein LOC130771086 [K22817; EC 2.3.2.27]
  130790711: non-structural maintenance of chromosomes element 4 homolog A-like [K22825]
  SSN2 (130754481): uncharacterized protein LOC130754481 [K25770]
